Adenosylcobalamin biosynthesis in Paraburkholderia fungorum

Class: Cofactor biosynthesis. Proteins placed by automatic annotation (unreviewed entries).

Sub-pathway: cob(II)yrinate a,c-diamide from precorrin-2 (aerobic route)
Step 1 of 10: precorrin-2 C(20)-methyltransferase (EC 2.1.1.130). Genes: SAMN05443245_4532 (A0A1H1I1A1)
  precorrin-2 + S-adenosyl-L-methionine = precorrin-3A + S-adenosyl-L-homocysteine + H(+) [RHEA:16841]

Sub-pathway: cob(II)yrinate a,c-diamide from sirohydrochlorin (anaerobic route)
Step 6 of 10: cobalt-precorrin-5B (C(1))-methyltransferase (EC 2.1.1.195). Genes: cbiD (SAMN05443245_4528, A0A1H1I141)
  Co-precorrin-5B + S-adenosyl-L-methionine = Co-precorrin-6A + S-adenosyl-L-homocysteine [RHEA:26285]
Step 10 of 10: cobyrinate a,c-diamide synthase (glutamine-hydrolyzing) (EC 6.3.5.11). Genes: cbiA (SAMN05443245_4251, A0A1H1HSM7)
  cob(II)yrinate + 2 L-glutamine + 2 ATP + 2 H2O = cob(II)yrinate a,c diamide + 2 L-glutamate + 2 ADP + 2 phosphate + 2 H(+) [RHEA:26289]

Sub-pathway: adenosylcobalamin from cob(II)yrinate a,c-diamide
Step 2 of 7: corrinoid adenosyltransferase (EC 2.5.1.17). Genes: SAMN05443245_4252 (A0A1H1HSZ7)
  2 cob(II)alamin + reduced [electron-transfer flavoprotein] + 2 ATP = 2 adenosylcob(III)alamin + 2 triphosphate + oxidized [electron-transfer flavoprotein] + 3 H(+) [RHEA:28671]
  2 cob(II)yrinate a,c diamide + reduced [electron-transfer flavoprotein] + 2 ATP = 2 adenosylcob(III)yrinate a,c-diamide + 2 triphosphate + oxidized [electron-transfer flavoprotein] + 3 H(+) [RHEA:11528]
Step 5 of 7: adenosylcobinamide-phosphate guanylyltransferase (EC 2.7.7.62); adenosylcobinamide kinase (EC 2.7.1.156). Genes: SAMN05443245_1022 (A0A1H1A4X8)
  adenosylcob(III)inamide phosphate + GTP + H(+) = adenosylcob(III)inamide-GDP + diphosphate [RHEA:22712]
  adenosylcob(III)inamide + GTP = adenosylcob(III)inamide phosphate + GDP + H(+) [RHEA:15765]
  adenosylcob(III)inamide + ATP = adenosylcob(III)inamide phosphate + ADP + H(+) [RHEA:15769]
Step 7 of 7: adenosylcobinamide-GDP ribazoletransferase (EC 2.7.8.26). Genes: cobS (SAMN05443245_1017, A0A1H1A4F6)
  alpha-ribazole + adenosylcob(III)inamide-GDP = adenosylcob(III)alamin + GMP + H(+) [RHEA:16049]
  alpha-ribazole 5'-phosphate + adenosylcob(III)inamide-GDP = adenosylcob(III)alamin 5'-phosphate + GMP + H(+) [RHEA:23560]

Not placed at a step:
Member: threonine-phosphate decarboxylase (EC 4.1.1.81). Genes: SAMN05443245_1020 (A0A1H1A4W9)
  O-phospho-L-threonine + H(+) = (R)-1-aminopropan-2-yl phosphate + CO2 [RHEA:11492]
Other members. Genes: cobQ (SAMN05443245_1023, A0A1H1A4W4), cobD (SAMN05443245_1021, A0A1H1A4W6), cobD (SAMN05443245_2623, A0A1H1DFJ5), SAMN05443245_4531 (A0A1H1I181), SAMN05443245_4533 (A0A1H1I1F0), SAMN05443245_4526 (A0A1H1I240), SAMN05443245_4527 (A0A1H1I251), SAMN05443245_4529 (A0A1H1I267)
